A KEGG organism pathway
Organism: Mycobacterium tuberculosis H37Rv (Prokaryotes > Bacteria > Actinomycetota > Mycobacterium)
Derived from the reference map by orthology, which does not show that the pathway is active here.

Reactions
- L-Glutamate => gamma-L-Glutamyl-L-cysteine. ATP + L-Glutamate + L-Cysteine <=> ADP + Orthophosphate + gamma-L-Glutamyl-L-cysteine (R00894, EC 6.3.2.2). Catalysed by glutamate---cysteine ligase: gshA (Rv3704c); glutamate---cysteine ligase / carboxylate-amine ligase: Rv0433.
- 5-Oxoproline => L-Glutamate. ATP + 5-Oxoproline + 2 H2O <=> ADP + Orthophosphate + L-Glutamate (R00251, EC 3.5.2.9). Catalysed by 5-oxoprolinase (ATP-hydrolysing): oplA (Rv0266c).
- Glutathione => Cys-Gly + L-Glutamate. Glutathione + H2O <=> Cys-Gly + L-Glutamate (R00494, EC 3.4.19.13). Catalysed by gamma-glutamyltranspeptidase / glutathione hydrolase: ggtB (Rv2394), ggtA (Rv0773c).
- Cys-Gly => Glycine + L-Cysteine. Cys-Gly + H2O <=> L-Cysteine + Glycine (R00899, EC 3.4.11.1, 3.4.11.2). Catalysed by leucyl aminopeptidase: pepB (Rv2213); aminopeptidase N: pepN (Rv2467).
- Glutathione + L-Amino acid => (5-L-Glutamyl)-L-amino acid + Cys-Gly. Glutathione + L-Amino acid <=> Cys-Gly + (5-L-Glutamyl)-L-amino acid (R01262, EC 2.3.2.2). Catalysed by gamma-glutamyltranspeptidase / glutathione hydrolase: ggtB, ggtA.
- R-S-Glutathione => R-S-Cysteinylglycine + L-Glutamate. R-S-Glutathione + H2O <=> R-S-Cysteinylglycine + L-Glutamate (R03916, EC 2.3.2.2). Catalysed by gamma-glutamyltranspeptidase / glutathione hydrolase: ggtB, ggtA.
- R-S-Cysteinylglycine => S-Substituted L-cysteine + Glycine. R-S-Cysteinylglycine + H2O <=> S-Substituted L-cysteine + Glycine (R04951, EC 3.4.11.1, 3.4.11.2). Catalysed by leucyl aminopeptidase: pepB; aminopeptidase N: pepN.
- NADP+ => NADPH. Isocitrate + NADP+ <=> 2-Oxoglutarate + CO2 + NADPH + H+ (R00267, EC 1.1.1.42). Catalysed by isocitrate dehydrogenase: icd2 (Rv0066c), icd1 (Rv3339c).
- NADP+ => NADPH. 6-Phospho-D-gluconate + NADP+ <=> D-Ribulose 5-phosphate + CO2 + NADPH + H+ (R01528, EC 1.1.1.44). Catalysed by 6-phosphogluconate dehydrogenase: gnd2 (Rv1122), gnd1 (Rv1844c).
- NADP+ => NADPH. beta-D-Glucose 6-phosphate + NADP+ <=> D-Glucono-1,5-lactone 6-phosphate + NADPH + H+ (R02736, EC 1.1.1.363, 1.1.1.49). Catalysed by glucose-6-phosphate 1-dehydrogenase: zwf1 (Rv1121), zwf2 (Rv1447c).
- Putrescine => Spermidine. S-Adenosylmethioninamine + Putrescine <=> 5'-Methylthioadenosine + Spermidine (R01920, EC 2.5.1.16). Catalysed by spermidine synthase: speE (Rv2601).
- Cadaverine => Aminopropylcadaverine. S-Adenosylmethioninamine + Cadaverine <=> 5'-Methylthioadenosine + Aminopropylcadaverine (R08359, EC 2.5.1.16). Catalysed by spermidine synthase: speE.

Compounds on the reference map, across all species
NADPH; NADP+; Acetyl-CoA; L-Glutamate; Glycine; Glutathione; Ascorbate; L-Ornithine; L-Cysteine; Glutathione disulfide; Putrescine; L-Amino acid; Spermidine; gamma-L-Glutamyl-L-cysteine; Spermine; RX; Cys-Gly; Cadaverine; 5-Oxoproline; Trypanothione; R-S-Glutathione; Trypanothione disulfide; Bis-gamma-glutamylcystine; (5-L-Glutamyl)-L-amino acid; Dehydroascorbate; S-Substituted L-cysteine; S-Substituted N-acetyl-L-cysteine; R-S-Cysteinylglycine; Glutathionylspermidine; Glutathionylspermine; Bis(glutathionyl)spermine; Bis(glutathionyl)spermine disulfide; Aminopropylcadaverine; Glutathionylaminopropylcadaverine; Homotrypanothione; Homotrypanothione disulfide; Tryparedoxin; Tryparedoxin disulfide

The pathway described above: Glutathione metabolism - Mycobacterium tuberculosis H37Rv
KEGG pathway mtu00480
Class: Metabolism > Metabolism of other amino acids

Related pathways
- Arginine biosynthesis; Alanine, aspartate and glutamate metabolism; Cysteine and methionine metabolism; Taurine and hypotaurine metabolism; Cyanoamino acid metabolism

References
- Josch C et al. Identification of cytosolic leucyl aminopeptidase (EC 3.4.11.1) as the major cysteinylglycine-hydrolysing activity in rat liver. Biol Chem 384:213-8 (2003) doi:10.1515/BC.2003.023
- Chu L et al. A 52-kDa leucyl aminopeptidase from treponema denticola is a cysteinylglycinase that mediates the second step of glutathione metabolism. J Biol Chem 283:19351-8 (2008) doi:10.1074/jbc.M801034200
- Cappiello M et al. New role for leucyl aminopeptidase in glutathione turnover. Biochem J 378:35-44 (2004) doi:10.1042/BJ20031336
- Suzuki H et al. Aminopeptidases A, B, and N and dipeptidase D are the four cysteinylglycinases of Escherichia coli K-12. J Bacteriol 183:1489-90 (2001) doi:10.1128/JB.183.4.1489-1490.2001
- Oza SL et al. Trypanothione biosynthesis in Leishmania major. Mol Biochem Parasitol 139:107-16 (2005) doi:10.1016/j.molbiopara.2004.10.004
- Oza SL et al. Characterization of recombinant glutathionylspermidine synthetase/amidase from Crithidia fasciculata. Biochem J 364:679-86 (2002) doi:10.1042/BJ20011370
- Tetaud E et al. Cloning and characterization of the two enzymes responsible for trypanothione biosynthesis in Crithidia fasciculata. J Biol Chem 273:19383-90 (1998) PMID:9677355
- Ariyanayagam MR et al. Bis(glutathionyl)spermine and other novel trypanothione analogues in Trypanosoma cruzi. J Biol Chem 278:27612-9 (2003) doi:10.1074/jbc.M302750200
- Oza SL et al. Properties of trypanothione synthetase from Trypanosoma brucei. Mol Biochem Parasitol 131:25-33 (2003) doi:10.1016/S0166-6851(03)00176-2
- Oza SL et al. A single enzyme catalyses formation of Trypanothione from glutathione and spermidine in Trypanosoma cruzi. J Biol Chem 277:35853-61 (2002) doi:10.1074/jbc.M204403200
- Comini M et al. Trypanothione synthesis in crithidia revisited. J Biol Chem 280:6850-60 (2005) doi:10.1074/jbc.M404486200
- Hunter KJ et al. Identification and biosynthesis of N1,N9-bis(glutathionyl)aminopropylcadaverine (homotrypanothione) in Trypanosoma cruzi. Eur J Biochem 226:1019-27 (1994) PMID:7813456
- Krauth-Siegel RL et al. The parasite-specific trypanothione metabolism of trypanosoma and leishmania. Biol Chem 384:539-49 (2003) doi:10.1515/BC.2003.062
- Krauth-Siegel RL and Comini MA. Redox control in trypanosomatids, parasitic protozoa with trypanothione-based thiol metabolism. Biochim Biophys Acta 1780:1236-48 (2008) doi:10.1016/j.bbagen.2008.03.006
- Krauth-Siegel RL and Ludemann H. Reduction of dehydroascorbate by trypanothione. Mol Biochem Parasitol 80:203-8 (1996) PMID:8892297
- Dormeyer M et al. Trypanothione-dependent synthesis of deoxyribonucleotides by Trypanosoma brucei ribonucleotide reductase. J Biol Chem 276:10602-6 (2001) doi:10.1074/jbc.M010352200
- Schmidt H and Krauth-Siegel RL. Functional and physicochemical characterization of the thioredoxin system in Trypanosoma brucei. J Biol Chem 278:46329-36 (2003) doi:10.1074/jbc.M305338200
- Tetaud E and Fairlamb AH. Cloning, expression and reconstitution of the trypanothione-dependent peroxidase system of Crithidia fasciculata. Mol Biochem Parasitol 96:111-23 (1998) PMID:9851611
- Castro H et al. Complementary antioxidant defense by cytoplasmic and mitochondrial peroxiredoxins in Leishmania infantum. Free Radic Biol Med 33:1552-62 (2002) doi:10.1016/S0891-5849(02)01089-4
- Wilkinson SR et al. Distinct mitochondrial and cytosolic enzymes mediate trypanothione-dependent peroxide metabolism in Trypanosoma cruzi. J Biol Chem 275:8220-5 (2000) doi:10.1074/jbc.275.11.8220
- Konig J and Fairlamb AH. A comparative study of type I and type II tryparedoxin peroxidases in Leishmania major. FEBS J 274:5643-58 (2007) doi:10.1111/j.1742-4658.2007.06087.x
- Hillebrand H et al. A second class of peroxidases linked to the trypanothione metabolism. J Biol Chem 278:6809-15 (2003) doi:10.1074/jbc.M210392200
- Soksawatmaekhin W et al. Excretion and uptake of cadaverine by CadB and its physiological functions in Escherichia coli. Mol Microbiol 51:1401-12 (2004) doi:10.1046/j.1365-2958.2003.03913.x
- Pegg AE et al. Specificity of mammalian spermidine synthase and spermine synthase. Biochem J 197:315-20 (1981) PMID:6798961
